A KEGG organism pathway
Organism: Sporomusa sphaeroides (Prokaryotes > Bacteria > other Bacillota > Sporomusa)
The steps and any description are KEGG's general ones. This genome's genes are matched to them by orthology.

[Genes]
* rocF (SPSPH_023410): (GenBank) Arginase [K01476; EC 3.5.3.1]
* ldc (SPSPH_001490): (GenBank) Lysine/ornithine decarboxylase [K01581; EC 4.1.1.17]

Name of this pathway: Efferocytosis - Sporomusa sphaeroides
KEGG pathway ssph04148
Class: Cellular Processes > Transport and catabolism
